Pathway: Chloroalkane and chloroalkene degradation - Altererythrobacter arenosus
KEGG pathway altc00625
Organism: Altererythrobacter arenosus (Prokaryotes > Bacteria > Alphaproteobacteria > Altererythrobacter)
Derived from the reference map by orthology, which does not show that the pathway is active here.
Only part of this genome's gene assignments is listed here.
Class: Metabolism > Xenobiotics biodegradation and metabolism

[Reactions]
trans-3-Chloro-2-propene-1-ol => trans-3-Chloroallyl aldehyde. trans-3-Chloro-2-propene-1-ol + NAD+ <=> trans-3-Chloroallyl aldehyde + NADH + H+ (R05233, EC 1.1.1.1). Catalysed by S-(hydroxymethyl)glutathione dehydrogenase / alcohol dehydrogenase: P7228_10495.
cis-3-Chloro-2-propene-1-ol => cis-3-Chloroallyl aldehyde. cis-3-Chloro-2-propene-1-ol + NAD+ <=> cis-3-Chloroallyl aldehyde + NADH + H+ (R05234, EC 1.1.1.1). Catalysed by S-(hydroxymethyl)glutathione dehydrogenase / alcohol dehydrogenase: P7228_10495.
